A KEGG organism pathway
Organism: Serratia liquefaciens (Prokaryotes > Bacteria > Enterobacteria > Serratia)
The steps and any description are KEGG's general ones. This genome's genes are matched to them by orthology.
Only part of this genome's gene assignments is listed here.

## Genes
* M495_01195: 16S ribosomal RNA [K01977]
* rplJ (M495_25165): large subunit ribosomal protein L10 [K02864]
* M495_22915: 50S ribosomal protein L16 [K02878]
* rplQ (M495_22820): large subunit ribosomal protein L17 [K02879]
* rplT (M495_10630): large subunit ribosomal protein L20 [K02887]
* rplU (M495_01690): large subunit ribosomal protein L21 [K02888]
* rplW (M495_22940): large subunit ribosomal protein L23 [K02892]
* rplX (M495_22895): large subunit ribosomal protein L24 [K02895]
* M495_16645: 50S ribosomal protein L25 [K02897]
* rpmA (M495_01695): large subunit ribosomal protein L27 [K02899]
* M495_22910: 50S ribosomal protein L29 [K02904]
* rpmD (M495_22860): large subunit ribosomal protein L30 [K02907]
* rpmF (M495_09155): large subunit ribosomal protein L32 [K02911]
* rpmG (M495_24285): large subunit ribosomal protein L33 [K02913]
* rplD (M495_22945): large subunit ribosomal protein L4 [K02926]
* rplI (M495_01560): large subunit ribosomal protein L9 [K02939]
* rpsA (M495_08055): small subunit ribosomal protein S1 [K02945]
* rpsJ (M495_22955): small subunit ribosomal protein S10 [K02946]
* M495_22985: 30S ribosomal protein S12 [K02950]
* rpsN (M495_22885): small subunit ribosomal protein S14 [K02954]
* rpsP (M495_03620): small subunit ribosomal protein S16 [K02959]
* rpsS (M495_22930): small subunit ribosomal protein S19 [K02965]
* rpsU (M495_21625): small subunit ribosomal protein S21 [K02970]
* M495_22865: 30S ribosomal protein S5 [K02988]
* rpsF (M495_01555): small subunit ribosomal protein S6 [K02990]

Name of this pathway: Ribosome - Serratia liquefaciens
KEGG pathway slq03010
Class: Genetic Information Processing > Translation
